# Cytoskeleton organisation > microtubular network > microtubule dynamics > cortical microtubule organisation > regulatory protein (IPGA)

Organism: Oryza brachyantha
Source: MapMan bin assignment (PLAZA 5.0)

Genes assigned to this bin (2):
- OB05G34160
- LOC102704582 (protein CHUP1, chloroplastic-like)

Identifier: 20.1.5.4.3
Parent bin: Cytoskeleton organisation > microtubular network > microtubule dynamics > cortical microtubule organisation
